Nitrogen metabolism in Trichophyton verrucosum (strain HKI 0517)
Subsystem of Path2Models BMID000000141105, a genome-scale metabolic model of Trichophyton verrucosum (strain HKI 0517). It holds 12 reactions and 8 genes.
The model assigns no subsystems; reactions are grouped by the KEGG pathway of their KEGG reaction, so a group may be only a fragment of its pathway. Arrows are two-way because the pipeline did not curate directions.

1. L-Glutamate:ammonia ligase (ADP-forming), EC 6.3.1.2
   H(+) + L-glutamine zwitterion + ADP + phosphate ⇌ NH4(+) + ATP + L-glutamate  (intracellular)
   Genes: TRV_02927

2. L-Glutamate:NADP+ oxidoreductase (transaminating), EC 1.4.1.13
   H(+) + 2-oxoglutarate + L-glutamine zwitterion + NADPH ⇌ NADP(+) + 2 L-glutamate  (intracellular)
   Genes: TRV_01094 or TRV_06699 or TRV_08095

3. L-glutamate:NAD+ oxidoreductase (transaminating), EC 1.4.1.14
   H(+) + NADH(2-) + 2-oxoglutarate + L-glutamine zwitterion ⇌ NAD(+) + 2 L-glutamate  (intracellular)
   Genes: TRV_01094 or TRV_06699 or TRV_08095

4. L-glutamate:NAD+ oxidoreductase (deaminating), EC 1.4.1.2, 1.4.1.3, 1.4.1.4
   H2O + NAD(+) + L-glutamate ⇌ H(+) + NADH(2-) + NH4(+) + 2-oxoglutarate  (intracellular)
   Genes: TRV_06699 or TRV_08095 or TRV_01094

5. L-Glutamate:NADP+ oxidoreductase (deaminating), EC 1.4.1.13, 1.4.1.2, 1.4.1.3, 1.4.1.4
   H2O + NADP(+) + L-glutamate ⇌ H(+) + NH4(+) + 2-oxoglutarate + NADPH  (intracellular)
   Genes: TRV_08095 or TRV_01094 or TRV_06699

6. Formamide amidohydrolase, EC 3.5.1.49
   formamide + H2O ⇌ NH4(+) + formate  (intracellular)
   Genes: TRV_07318

7. R09809, EC 1.7.1.14
   H2O + dinitrogen oxide ⇌ NH4(+) + nitric oxide  (intracellular)
   Genes: TRV_00378

8. nitrous-oxide:NAD+ oxidoreductase, EC 1.7.1.14, 1.7.2.5, 1.7.99.7
   H2O + dinitrogen oxide + NAD(+) ⇌ H(+) + NADH(2-) + 2 nitric oxide  (intracellular)
   Genes: TRV_00378

9. nitrous-oxide:NADP+ oxidoreductase, EC 1.7.1.14, 1.7.2.5
   H2O + NADP(+) + dinitrogen oxide ⇌ H(+) + 2 nitric oxide + NADPH  (intracellular)
   Genes: TRV_00378

10. R09808, EC 1.7.1.14
   dinitrogen oxide + dinitrogen ⇌ hydrogen azide + nitric oxide  (intracellular)
   Genes: TRV_00378

11. ethylnitronate:oxygen 2-oxidoreductase (nitrite-forming), EC 1.13.12.16
   H(+) + nitrite + H2O + flavin mononucleotide + acetaldehyde ⇌ FMNH2 + nitroethane + dioxygen  (intracellular)
   Genes: TRV_02572

12. Cyanate C-N-lyase, EC 4.2.1.104
   H(+) + CO(2) + carbamate ⇌ H(+) + isocyanic acid + bicarbonate  (intracellular)
   Genes: TRV_02473

Genes: TRV_01094, TRV_06699, TRV_08095, TRV_02927, TRV_07318, TRV_02572, TRV_02473, TRV_00378